Fatty acid oxidation in Lactobacillus amylovorus GRL1118
Subsystem of AGORA2 Lactobacillus amylovorus GRL1118, a genome-scale metabolic model of Lactobacillus amylovorus GRL1118, version 2.01. It holds 11 reactions and 4 genes.
Reactions are grouped by the subsystem they have in other AGORA2 strains.

- Acetyl-CoA + Butanoyl-CoA ⇌ 3-Oxohexanoyl-CoA + CoA in the cytoplasm. acetyl-CoA C-acyltransferase (butanoyl-CoA) (r) (EC 2.3.1.16), encoded by LAB52_RS03230 or LAB52_RS03230 or LAB52_RS03230.
- Acetyl-CoA + Hexanoyl-CoA (n-C6:0CoA) ⇌ 3-Oxooctanoyl-CoA + CoA in the cytoplasm. acetyl-CoA C-acyltransferase (hexanoyl-CoA) (r) (EC 2.3.1.16), encoded by LAB52_RS03230 or LAB52_RS03230.
- Acetyl-CoA + Octanoyl-CoA (n-C8:0CoA) ⇌ 3-Oxodecanoyl-CoA + CoA in the cytoplasm. acetyl-CoA C-acyltransferase (octanoyl-CoA) (r) (EC 2.3.1.16), encoded by LAB52_RS03230 or LAB52_RS03230.
- Acetyl-CoA + Decanoyl-CoA (n-C10:0CoA) ⇌ 3-Oxododecanoyl-CoA + CoA in the cytoplasm. acetyl-CoA C-acyltransferase (decanoyl-CoA) (r) (EC 2.3.1.16), encoded by LAB52_RS03230 or LAB52_RS03230.
- Acetyl-CoA + Dodecanoyl-CoA (n-C12:0CoA) ⇌ 3-Oxotetradecanoyl-CoA + CoA in the cytoplasm. acetyl-CoA C-acyltransferase (dodecanoyl-CoA) (r) (EC 2.3.1.16), encoded by LAB52_RS03230 or LAB52_RS03230.
- Acetyl-CoA + Tetradecanoyl-CoA (n-C14:0CoA) ⇌ 3-oxopalmitoyl-CoA(4-) + CoA in the cytoplasm. acetyl-CoA C-acyltransferase (tetradecanoyl-CoA) (r) (EC 2.3.1.16), encoded by LAB52_RS03230 or LAB52_RS03230.
- H2O + O-Acylcarnitine ⇌ R total + L-Carnitine + H+ in the cytoplasm. O-Acylcarnitine acylhydrolase, encoded by LAB52_RS03360.
- Acetyl-CoA + ATP + Bicarbonate → ADP + H+ + Malonyl-CoA + phosphate in the cytoplasm. Acetyl Coenzyme A Carboxylase (EC 6.4.1.2), encoded by LAB52_RS02440.
- acyl carrier protein + Acetyl-CoA ⇌ Acetyl-ACP + CoA in the cytoplasm. Acetyl Coenzyme A Acp Transacylase (EC 2.3.1.38), no gene assigned.
- acyl carrier protein + H+ + octadecanoate (n-C18:0) → H2O + Octadecanoyl-ACP (n-C18:0ACP) in the cytoplasm. fatty-acyl-ACP hydrolase, reversed (EC 3.1.4.14), no gene assigned.
- O2 + Palmitoyl-CoA (n-C16:0CoA) + All-trans-Retinol → Retinyl Palmitate + CoA + H2O in the cytoplasm. Palmitoyl-CoA:retinol O-acyltransferase, encoded by pta or pta.